# RNA degradation - Candidatus Nitrosymbiomonas proteolyticus
KEGG pathway npy03018
Organism: Candidatus Nitrosymbiomonas proteolyticus (Prokaryotes > Bacteria > Armatimonadota > Nitrosymbiomonas)
Projected from a reference pathway through KEGG orthologs, so not all of it need apply to this organism.
Class: Genetic Information Processing > Folding, sorting and degradation

The correct processing, quality control and turnover of cellular RNA molecules are critical to many aspects in the expression of genetic information. In eukaryotes, two major pathways of mRNA decay exist and both pathways are initiated by poly(A) shortening of the mRNA. In the 5' to 3' pathway, this is followed by decapping which then permits the 5' to 3' exonucleolytic degradation of transcripts. In the 3' to 5' pathway, the exosome, a large multisubunit complex, plays a key role. The exosome exists in archaeal cells, too. In bacteria, endoribonuclease E, a key enzyme involved in RNA decay and processing, organizes a protein complex called degradosome. RNase E or R interacts with the phosphate-dependent exoribonuclease polynucleotide phosphorylase, DEAD-box helicases, and additional factors in the RNA-degrading complex.

Genes:
NPRO_04760: enolase [K01689; EC 4.2.1.11]
NPRO_03450: polyribonucleotide nucleotidyltransferase [K00962; EC 2.7.7.8]
NPRO_11170: ATP-dependent DNA helicase RecG [K03654; EC 5.6.2.4]
NPRO_18010: transcription termination factor Rho [K03628]
NPRO_03150: mRNA degradation ribonuclease J1/J2 [K12574; EC 3.1.-.-]
NPRO_09400: 6-phosphofructokinase [K00850; EC 2.7.1.11]
NPRO_22340: chaperone protein DnaK [K04043]
NPRO_01410: chaperonin GroEL [K04077; EC 5.6.1.7]
NPRO_19230: molecular chaperone GroEL [K04077; EC 5.6.1.7]
NPRO_15140: RNA-binding protein Hfq [K03666]
NPRO_15670: tRNA nucleotidyltransferase [K00970; EC 2.7.7.19]
